Pathway: Glyoxylate and dicarboxylate metabolism - Paenibacillus hebaui QZ-Y1
KEGG pathway pheb00630
Organism: Paenibacillus hebaui QZ-Y1
The steps and any description are KEGG's general ones. This genome's genes are matched to them by orthology.
Only part of this genome's gene assignments is listed here.
Class: Metabolism > Carbohydrate metabolism

Reactions:
- Glycine => Ammonia. Glycine + Tetrahydrofolate + NAD+ <=> 5,10-Methylenetetrahydrofolate + Ammonia + CO2 + NADH + H+ (R01221, EC 1.4.1.27). Catalysed by dihydrolipoyl dehydrogenase: lpdA (ACR32F_18005).
- Acetate => Acetyl-CoA. ATP + Acetate + CoA <=> AMP + Diphosphate + Acetyl-CoA (R00235, EC 6.2.1.1). Catalysed by acetyl-CoA synthetase: acsA (ACR32F_22300).
- N-Formylderivatives => Formate. 10-Formyltetrahydrofolate + H2O <=> Formate + Tetrahydrofolate (R00944, EC 3.5.1.10). Catalysed by formyltetrahydrofolate deformylase: purU (ACR32F_07025).
